A KEGG organism pathway
Organism: Cellulosilyticum lentocellum (Prokaryotes > Bacteria > Clostridia > Cellulosilyticum)
The steps and any description are KEGG's general ones. This genome's genes are matched to them by orthology.

Reaction sequence 1 (genes listed for only part of it):
1. GTP => 2,5-Diamino-6-(5-phospho-D-ribosylamino)pyrimidin-4(3H)-one. GTP + 4 H2O <=> Formate + 2,5-Diamino-6-(5-phospho-D-ribosylamino)pyrimidin-4(3H)-one + 2 Orthophosphate (R00425, EC 3.5.4.25). Catalysed by 3,4-dihydroxy 2-butanone 4-phosphate synthase / GTP cyclohydrolase II: Clole_2715.
2. 2,5-Diamino-6-(5-phospho-D-ribosylamino)pyrimidin-4(3H)-one => 5-Amino-6-(5'-phosphoribosylamino)uracil. 2,5-Diamino-6-(5-phospho-D-ribosylamino)pyrimidin-4(3H)-one + H2O <=> 5-Amino-6-(5'-phosphoribosylamino)uracil + Ammonia (R03459, EC 3.5.4.26). Catalysed by diaminohydroxyphosphoribosylaminopyrimidine deaminase / 5-amino-6-(5-phosphoribosylamino)uracil reductase: Clole_2717.
3. 5-Amino-6-(5'-phosphoribosylamino)uracil => 5-Amino-6-(5'-phospho-D-ribitylamino)uracil. 5-Amino-6-(5'-phospho-D-ribitylamino)uracil + NADP+ <=> 5-Amino-6-(5'-phosphoribosylamino)uracil + NADPH + H+ (R03458, EC 1.1.1.193). Catalysed by diaminohydroxyphosphoribosylaminopyrimidine deaminase / 5-amino-6-(5-phosphoribosylamino)uracil reductase: Clole_2717.
4. 5-Amino-6-(5'-phospho-D-ribitylamino)uracil => 5-Amino-6-(1-D-ribitylamino)uracil. Reaction R07280. No gene is listed for this step.
5. New starting compound: D-Ribulose 5-phosphate => L-3,4-Dihydroxybutan-2-one 4-phosphate. D-Ribulose 5-phosphate <=> L-3,4-Dihydroxybutan-2-one 4-phosphate + Formate (R07281, EC 4.1.99.12). Catalysed by 3,4-dihydroxy 2-butanone 4-phosphate synthase / GTP cyclohydrolase II: Clole_2715.
6. 5-Amino-6-(1-D-ribitylamino)uracil + L-3,4-Dihydroxybutan-2-one 4-phosphate => 6,7-Dimethyl-8-(D-ribityl)lumazine. 5-Amino-6-(1-D-ribitylamino)uracil + L-3,4-Dihydroxybutan-2-one 4-phosphate <=> 6,7-Dimethyl-8-(D-ribityl)lumazine + 2 H2O + Orthophosphate (R04457, EC 2.5.1.78). Catalysed by 6,7-dimethyl-8-ribityllumazine synthase: Clole_2714.
7. 6,7-Dimethyl-8-(D-ribityl)lumazine => Riboflavin. 2 6,7-Dimethyl-8-(D-ribityl)lumazine <=> Riboflavin + 5-Amino-6-(1-D-ribitylamino)uracil (R00066, EC 2.5.1.9). Catalysed by riboflavin synthase: Clole_2716.
8. Riboflavin => FMN. ATP + Riboflavin <=> ADP + FMN (R00549, EC 2.7.1.26). Catalysed by riboflavin kinase / FMN adenylyltransferase: Clole_2411.
9. FMN => FAD. ATP + FMN <=> Diphosphate + FAD (R00161, EC 2.7.7.2). Catalysed by riboflavin kinase / FMN adenylyltransferase: Clole_2411.

Further reactions:
Dimethylallyl phosphate + Reduced FMN => Prenylated FMNH2. Dimethylallyl phosphate + Reduced FMN <=> Prenylated FMNH2 + Orthophosphate (R11225, EC 2.5.1.129). Catalysed by flavin prenyltransferase: Clole_2505.
Dimethylallyl diphosphate => Dimethylallyl phosphate. Dimethylallyl diphosphate + H2O <=> Dimethylallyl phosphate + Orthophosphate (R12896, EC 3.6.1.-). Catalysed by ADP-ribose diphosphatase: Clole_1597.
Prenol => Dimethylallyl phosphate. Prenol + ATP <=> Dimethylallyl phosphate + ADP (R12897, EC 2.7.1.-). Catalysed by hydroxyethylthiazole kinase: Clole_3148.

This pathway is Riboflavin metabolism - Cellulosilyticum lentocellum.
KEGG pathway cle00740
Class: Metabolism > Metabolism of cofactors and vitamins
